CDP-diacylglycerol biosynthesis in Methylobacillus rhizosphaerae

Class: Phospholipid metabolism. Proteins placed by automatic annotation (unreviewed entries).

Sub-pathway: CDP-diacylglycerol from sn-glycerol 3-phosphate
Step 3 of 3: phosphatidate cytidylyltransferase (EC 2.7.7.41). Genes: SAMN05192560_1419 (A0A238ZQG7)
  a 1,2-diacyl-sn-glycero-3-phosphate + CTP + H(+) = a CDP-1,2-diacyl-sn-glycerol + diphosphate [RHEA:16229]
